Organism: Pseudonocardia autotrophica NBRC 12743, genome GCF_003945385.1 (Actinomycetota); 2 of 3 orthologous groups of one pathway present.

- LipA, Lipoate synthase (COG0320; EC 2.8.1.8): Pdca_RS12190 (WP_085914910.1, 334 aa)
- LipB, Lipoate-protein ligase B (COG0321; EC 2.3.1.181): Pdca_RS12210 (WP_085914907.1, 241 aa)
Not found in this genome: LplA (COG0095)

Pathway or system: Lipoate biosynthesis.
